β-caryophyllene biosynthesis

Organism: Oryza barthii
Source: ObarthiiCyc enzyme list, placed on PMN pathways by enzyme name (computationally predicted pathway/genome database)

Reactions in order:
1. (2E,6E)-farnesyl diphosphate => (-)-β-elemene + diphosphate (EC 4.2.3; RXN-8432)
   no enzyme is linked to this step in the database
2. (2E,6E)-farnesyl diphosphate => α-humulene + diphosphate (EC 4.2.3.104; RXN-8415)
   enzyme: alpha-humulene synthase, encoded by OBART08G02480, OBART03G17250, OBART03G17260, OBART03G18120, OBART03G18140, OBART03G18170, OBART05G11030, OBART04G07950, OBART04G07990, OBART04G08010, OBART01G22460, OBART04G08150, OBART04G08170
3. (2E,6E)-farnesyl diphosphate => (-)-β-caryophyllene + diphosphate (EC 4.2.3.57; RXN-8414)
   enzyme: alpha-humulene synthase, encoded by OBART08G02480, OBART03G17250, OBART03G17260, OBART03G18120, OBART03G18140, OBART03G18170, OBART05G11030, OBART04G07950, OBART04G07990, OBART04G08010, OBART01G22460, OBART04G08150, OBART04G08170
   enzyme: caryophyllene synthase, encoded by OBART04G07940
   follows step 1

Genes (14): OBART08G02480, OBART03G17250, OBART03G17260, OBART03G18120, OBART03G18140, OBART03G18170, OBART05G11030, OBART04G07950, OBART04G07990, OBART04G08010, OBART01G22460, OBART04G08150, OBART04G08170, OBART04G07940

Identifier: PWY-6275
Pathway class: Sesquiterpenoid Biosynthesis
Linked pathways: (2E,6E)-farnesyl diphosphate -> trans, trans-farnesyl diphosphate biosynthesis
Evidence in the reference record: experimental
References: PMID 18574142

Summary (from the reference record of this pathway):
beta-caryophyllene is bicyclic sesquiterpenoid found in the essential oils of Cannabis sativa, Clove and rosemary. The beta-caryophyllene is the first dietary cannabinoid approved by FDA. It selectively binds to the cannabinoid receptor type 1 (CB1) and (CB2). It is used in the treatment regimens of inflamation, pain, osteoporosis and atheroscelerosis [PMID 18574142]. (E)-BCP is identified as a functional nonpsychoactive CB2 receptor ligand in foodstuff and as a macrocyclic antiinflammatory cannabinoid in Cannabis [PMID 18574142]. As a component of clove oil extracted from syzigium, used in herbal medicine to treat pain, it is shown to posses aneasthetic activity [PMID 11482764]. Since it is extensively used as a fragrance chemical in food and cosmetics, its allergen potential was evaluated and shown that it rapidly oxidizes upon exposure to air and the caryophyllene oxide can be a mild skin allergen [PMID 16226832]. The enzyme that catalyzes the cyclization of FPP to form beta-caryophyllene has been characterized from a number of plant species included maize where it has been shown that this trait was lost and regained during cycles of domestication [PMID 18296628].
